Organism: Amycolatopsis panacis. Proteins placed by automatic annotation (unreviewed entries).

Sub-pathway: 2-hydroxy-3-oxobutyl phosphate from D-ribulose 5-phosphate
Step 1 of 1: 3,4-dihydroxy-2-butanone-4-phosphate synthase (EC 4.1.99.12); GTP cyclohydrolase II (EC 3.5.4.25). Genes: ribBA (D5S19_23535, A0A419HWI4)
  D-ribulose 5-phosphate = (2S)-2-hydroxy-3-oxobutyl phosphate + formate + H(+) [RHEA:18457]
  GTP + 4 H2O = 2,5-diamino-6-hydroxy-4-(5-phosphoribosylamino)-pyrimidine + formate + 2 phosphate + 3 H(+) [RHEA:23704]

Sub-pathway: 5-amino-6-(D-ribitylamino)uracil from GTP
Step 1 of 4: GTP cyclohydrolase II (EC 3.5.4.25). Genes: D5S19_08405 (A0A419I7D9)
  GTP + 4 H2O = 2,5-diamino-6-hydroxy-4-(5-phosphoribosylamino)-pyrimidine + formate + 2 phosphate + 3 H(+) [RHEA:23704]
Step 2 of 4: diaminohydroxyphosphoribosylaminopyrimidine deaminase (EC 3.5.4.26); 5-amino-6-(5-phosphoribosylamino)uracil reductase (EC 1.1.1.193). Genes: D5S19_29100 (A0A419HMM4)
  2,5-diamino-6-hydroxy-4-(5-phosphoribosylamino)-pyrimidine + H2O + H(+) = 5-amino-6-(5-phospho-D-ribosylamino)uracil + NH4(+) [RHEA:21868]
  5-amino-6-(5-phospho-D-ribitylamino)uracil + NADP(+) = 5-amino-6-(5-phospho-D-ribosylamino)uracil + NADPH + H(+) [RHEA:17845]

Sub-pathway: riboflavin from 2-hydroxy-3-oxobutyl phosphate and 5-amino-6-(D-ribitylamino)uracil
Step 1 of 2: 6,7-dimethyl-8-ribityllumazine synthase (EC 2.5.1.78). Genes: ribH (D5S19_23540, A0A419HWB7)
  (2S)-2-hydroxy-3-oxobutyl phosphate + 5-amino-6-(D-ribitylamino)uracil = 6,7-dimethyl-8-(1-D-ribityl)lumazine + phosphate + 2 H2O + H(+) [RHEA:26152]

Pathway: riboflavin biosynthesis (cofactor biosynthesis) in Amycolatopsis panacis.
